L-cysteine biosynthesis in Actinomyces bowdenii

Class: Amino-acid biosynthesis. Proteins placed by automatic annotation (unreviewed entries).

Sub-pathway: L-cysteine from L-serine
Step 1 of 2: serine O-acetyltransferase (EC 2.3.1.30). Genes: cysE (EII10_04090, A0A3P1V736)
  L-serine + acetyl-CoA = O-acetyl-L-serine + CoA [RHEA:24560]
